Pathway: Biosynthesis of unsaturated fatty acids - Hymenobacter qilianensis
KEGG pathway hqi01040
Organism: Hymenobacter qilianensis (Prokaryotes > Bacteria > Bacteroidota > Hymenobacter)
Projected from a reference pathway through KEGG orthologs, so not all of it need apply to this organism.
Class: Metabolism > Lipid metabolism

Reactions
- Palmitoyl-CoA => Hexadecanoic acid. Palmitoyl-CoA + H2O <=> CoA + Hexadecanoic acid (R01274, EC 3.1.2.2, 3.1.2.-). Catalysed by acyl-CoA thioesterase I: H9L05_06565, H9L05_14075.
- Octadecanoyl-[acyl-carrier protein] => Oleoyl-[acyl-carrier protein]. Octadecanoyl-[acyl-carrier protein] + 2 Reduced ferredoxin + Oxygen + 2 H+ <=> Oleoyl-[acyl-carrier protein] + 2 Oxidized ferredoxin + 2 H2O (R03370, EC 1.14.19.2). Catalysed by acyl-[acyl-carrier protein] desaturase: H9L05_19065.
- Stearoyl-CoA => Oleoyl-CoA. Stearoyl-CoA + 2 Ferrocytochrome b5 + Oxygen + 2 H+ <=> Oleoyl-CoA + 2 Ferricytochrome b5 + 2 H2O (R02222, EC 1.14.19.1). Catalysed by stearoyl-CoA desaturase (Delta-9 desaturase): H9L05_11595.
- Palmitoyl-CoA => Palmitoleoyl-CoA. Palmitoyl-CoA + 2 Ferrocytochrome b5 + Oxygen + 2 H+ <=> Palmitoleoyl-CoA + 2 Ferricytochrome b5 + 2 H2O (R12173, EC 1.14.19.1). Catalysed by stearoyl-CoA desaturase (Delta-9 desaturase): H9L05_11595.
